D-glycero-D-manno-heptose 7-phosphate biosynthesis in Roseivirga pacifica

Class: Carbohydrate biosynthesis. Proteins placed by automatic annotation (unreviewed entries).

Sub-pathway: D-glycero-alpha-D-manno-heptose 7-phosphate and D-glycero-beta-D-manno-heptose 7-phosphate from sedoheptulose 7-phosphate
Step 1 of 1: D-sedoheptulose-7-phosphate isomerase (EC 5.3.1.28). Genes: gmhA (SAMN05216290_1103, A0A1I0NED3)
  2 D-sedoheptulose 7-phosphate = D-glycero-alpha-D-manno-heptose 7-phosphate + D-glycero-beta-D-manno-heptose 7-phosphate [RHEA:27489]
